93222.14 (emmamglass/ProbioticsAndWomensHealth): Styrene degradation
Organism: Pandoraea sputorum
3 reactions and 10 genes.
The model file names no subsystems; reactions are grouped by the subsystem or pathway that their identifiers have in BiGG, VMH, KEGG or MetaCyc, so a group may be only a fragment of its pathway.
Gene identifiers with a prefix, such as pspu:NA29_15270, appear to be sequence matches in KEGG and can belong to other species.

1. Acrylamidase, EC 3.5.1.4
   Acrylamide + H2O → Acrylate + NH3  (cytosol)
   Genes: pspu:NA29_15270 or pspu:NA29_08535 or ppk:U875_11445 or lagg:B0E33_10030 or vei:Veis_0353 or pspu:NA29_12985 or pspu:NA29_10220

2. rxn03704, EC 1.13.11.2
   3-Vinylcatechol + O2 → 2-Hydroxy-6-oxoocta-2,4,7-trienoate + H+  (cytosol)
   Genes: miz:BAB75_22750 or svc:STVA_42970

3. NIT2 (NITRILASE 2), EC 3.5.5.1
   NH3 + PACT → Benzyl cyanide + 2 H2O + H+  (cytosol)
   Genes: dar:Daro_3329

Genes: pspu:NA29_15270, pspu:NA29_08535, ppk:U875_11445, lagg:B0E33_10030, vei:Veis_0353, pspu:NA29_12985, pspu:NA29_10220, miz:BAB75_22750, svc:STVA_42970, dar:Daro_3329